Organism: Peptacetobacter hiranonis DSM 13275. Proteins placed by automatic annotation (unreviewed entries).

Sub-pathway: FMN from riboflavin (ATP route)
Step 1 of 1: riboflavin kinase (EC 2.7.1.26); FAD synthase (EC 2.7.7.2). Genes: ribF (CLOHIR_01225, B6FZC1)
  riboflavin + ATP = FMN + ADP + H(+) [RHEA:14357]
  FMN + ATP + H(+) = FAD + diphosphate [RHEA:17237]

Pathway: FMN biosynthesis (cofactor biosynthesis) in Peptacetobacter hiranonis DSM 13275.
